Cell cycle

Organism: Lathyrus sativus
Source: Plant Reactome R-LST-9640670; GO: cell cycle (GO:0007049)

Inferred computationally, by protein orthology, from the curated rice pathway; names of forms and residue numbers follow that pathway's proteins.

Part of: Cellular processes
Child pathways:
- Mitosis

Genes (sub-pathways included) (63): gene-LATHSAT_LOCUS10063, gene-LATHSAT_LOCUS10410, gene-LATHSAT_LOCUS10468, gene-LATHSAT_LOCUS12115, gene-LATHSAT_LOCUS1265, gene-LATHSAT_LOCUS1304, gene-LATHSAT_LOCUS13085, gene-LATHSAT_LOCUS14742, gene-LATHSAT_LOCUS15103, gene-LATHSAT_LOCUS15963, gene-LATHSAT_LOCUS16333, gene-LATHSAT_LOCUS16937, gene-LATHSAT_LOCUS17174, gene-LATHSAT_LOCUS1849, gene-LATHSAT_LOCUS19040, gene-LATHSAT_LOCUS19087, gene-LATHSAT_LOCUS19501, gene-LATHSAT_LOCUS19617, gene-LATHSAT_LOCUS20272, gene-LATHSAT_LOCUS20428, gene-LATHSAT_LOCUS20451, gene-LATHSAT_LOCUS20482, gene-LATHSAT_LOCUS20483, gene-LATHSAT_LOCUS20948, gene-LATHSAT_LOCUS21199, gene-LATHSAT_LOCUS21283, gene-LATHSAT_LOCUS22186, gene-LATHSAT_LOCUS22370, gene-LATHSAT_LOCUS2254, gene-LATHSAT_LOCUS2255, gene-LATHSAT_LOCUS22563, gene-LATHSAT_LOCUS23067, gene-LATHSAT_LOCUS24008, gene-LATHSAT_LOCUS25020, gene-LATHSAT_LOCUS25148, gene-LATHSAT_LOCUS26325, gene-LATHSAT_LOCUS26366, gene-LATHSAT_LOCUS2714, gene-LATHSAT_LOCUS27948, gene-LATHSAT_LOCUS28269, gene-LATHSAT_LOCUS28355, gene-LATHSAT_LOCUS28459, gene-LATHSAT_LOCUS28622, gene-LATHSAT_LOCUS28635, gene-LATHSAT_LOCUS28773, gene-LATHSAT_LOCUS29129, gene-LATHSAT_LOCUS29130, gene-LATHSAT_LOCUS30157, gene-LATHSAT_LOCUS30161, gene-LATHSAT_LOCUS30211, gene-LATHSAT_LOCUS30441, gene-LATHSAT_LOCUS30764, gene-LATHSAT_LOCUS31307, gene-LATHSAT_LOCUS3729, gene-LATHSAT_LOCUS3768, gene-LATHSAT_LOCUS3787, gene-LATHSAT_LOCUS3834, gene-LATHSAT_LOCUS4466, gene-LATHSAT_LOCUS6092, gene-LATHSAT_LOCUS6300, gene-LATHSAT_LOCUS6469, gene-LATHSAT_LOCUS6891, gene-LATHSAT_LOCUS8787